IMP biosynthesis via salvage pathway in Micromonospora rhizosphaerae

Class: Purine metabolism. Proteins placed by automatic annotation (unreviewed entries).

Sub-pathway: IMP from hypoxanthine
Step 1 of 1: hypoxanthine phosphoribosyltransferase (EC 2.4.2.8). Genes: GA0070624_0520 (A0A1C6RCA1)
  IMP + diphosphate = hypoxanthine + 5-phospho-alpha-D-ribose 1-diphosphate [RHEA:17973]
  GMP + diphosphate = guanine + 5-phospho-alpha-D-ribose 1-diphosphate [RHEA:25424]
